Isopentenyl diphosphate biosynthesis via DXP pathway in Alkalibaculum bacchi

Class: Isoprenoid biosynthesis. Proteins placed by automatic annotation (unreviewed entries).

Sub-pathway: isopentenyl diphosphate from 1-deoxy-D-xylulose 5-phosphate
Step 1 of 6: 1-deoxy-D-xylulose-5-phosphate reductoisomerase (EC 1.1.1.267). Genes: dxr (DES36_10880, A0A366I6W0)
  2-C-methyl-D-erythritol 4-phosphate + NADP(+) = 1-deoxy-D-xylulose 5-phosphate + NADPH + H(+) [RHEA:13717]
Step 2 of 6: 2-C-methyl-D-erythritol 4-phosphate cytidylyltransferase (EC 2.7.7.60). Genes: ispD (DES36_101256, A0A366IGC2)
  2-C-methyl-D-erythritol 4-phosphate + CTP + H(+) = 4-CDP-2-C-methyl-D-erythritol + diphosphate [RHEA:13429]
Step 3 of 6: 4-(cytidine 5'-diphospho)-2-C-methyl-D-erythritol kinase (EC 2.7.1.148). Genes: ispE (DES36_10470, A0A366IAU6)
  4-CDP-2-C-methyl-D-erythritol + ATP = 4-CDP-2-C-methyl-D-erythritol 2-phosphate + ADP + H(+) [RHEA:18437]
Step 4 of 6: 2-C-methyl-D-erythritol 2,4-cyclodiphosphate synthase (EC 4.6.1.12). Genes: ispF (DES36_101199, A0A366II12)
  4-CDP-2-C-methyl-D-erythritol 2-phosphate = 2-C-methyl-D-erythritol 2,4-cyclic diphosphate + CMP [RHEA:23864]
Step 5 of 6: (E)-4-hydroxy-3-methylbut-2-enyl-diphosphate synthase (flavodoxin) (EC 1.17.7.3). Genes: ispG (DES36_11747, A0A366I2F0)
  (2E)-4-hydroxy-3-methylbut-2-enyl diphosphate + oxidized [flavodoxin] + H2O + 2 H(+) = 2-C-methyl-D-erythritol 2,4-cyclic diphosphate + reduced [flavodoxin] [RHEA:43604]
Step 6 of 6: 4-hydroxy-3-methylbut-2-enyl diphosphate reductase (EC 1.17.7.4). Genes: ispH (DES36_11351, A0A366I2N0)
  isopentenyl diphosphate + 2 oxidized [2Fe-2S]-[ferredoxin] + H2O = (2E)-4-hydroxy-3-methylbut-2-enyl diphosphate + 2 reduced [2Fe-2S]-[ferredoxin] + 2 H(+) [RHEA:24488]
  dimethylallyl diphosphate + 2 oxidized [2Fe-2S]-[ferredoxin] + H2O = (2E)-4-hydroxy-3-methylbut-2-enyl diphosphate + 2 reduced [2Fe-2S]-[ferredoxin] + 2 H(+) [RHEA:24825]
